Organism: Paraburkholderia sediminicola. Proteins placed by automatic annotation (unreviewed entries).

Member: phosphogluconate dehydratase (EC 4.2.1.12). Genes: edd (LMG24238_07104, A0A6J5CSD4)
  6-phospho-D-gluconate = 2-dehydro-3-deoxy-6-phospho-D-gluconate + H2O [RHEA:17277]

Pathway: Entner-Doudoroff pathway (carbohydrate metabolism) in Paraburkholderia sediminicola.
